Organism: Cenchrus purpureus
Source: MapMan bin assignment (PLAZA 5.0)

Genes assigned to this bin (55):
GWHGAORA001963, GWHGAORA003038, GWHGAORA005163, GWHGAORA005177, GWHGAORA005223, GWHGAORA005238, GWHGAORA005267, GWHGAORA005268, GWHGAORA005269, GWHGAORA005270, GWHGAORA005283, GWHGAORA009196, GWHGAORA009540, GWHGAORA009554, GWHGAORA011048, GWHGAORA011051, GWHGAORA012559, GWHGAORA012576, GWHGAORA020966, GWHGAORA022643, GWHGAORA023569, GWHGAORA023570, GWHGAORA023571, GWHGAORA025083, GWHGAORA030697,
GWHGAORA030721, GWHGAORA030722, GWHGAORA036173, GWHGAORA037996, GWHGAORA040293, GWHGAORA040340, GWHGAORA040341, GWHGAORA040342, GWHGAORA040343, GWHGAORA040356, GWHGAORA040390, GWHGAORA040391, GWHGAORA040393, GWHGAORA040394, GWHGAORA040407, GWHGAORA042621, GWHGAORA042627, GWHGAORA045591, GWHGAORA045592, GWHGAORA045646, GWHGAORA045647, GWHGAORA046864, GWHGAORA056756, GWHGAORA060080, GWHGAORA060555,
GWHGAORA061974, GWHGAORA061997, GWHGAORA063461, GWHGAORA064592, GWHGAORA064853

MapMan bin: Solute transport > carrier-mediated transport > APC superfamily > AAAP family > amino acid transporter (AAP)
Identifier: 24.2.3.4.1
Parent bin: Solute transport > carrier-mediated transport > APC superfamily > AAAP family
